One subsystem of AGORA2 Lachnospiraceae nov ERR2221263, a genome-scale metabolic model of Lachnospiraceae nov ERR2221263, version 2.01: 4 reactions and 6 genes.
Reactions are grouped by the subsystem they have in other AGORA2 strains.

1. Acetoacetyl Coenzyme A:Acetate Coa-Transferase, EC 6.2.1.16
   Acetoacetate + ATP + CoA -> Acetoacetyl-CoA + AMP + Diphosphate  (cytoplasm)
   Genes: (ERR2221263.contigs.RAST.CDS.1017 or ERR2221263.contigs.RAST.CDS.759) and unknown gene

2. 2-Oxobutanoate formate lyase, EC 2.3.1.54
   2-Oxobutanoate + CoA -> Formate + Propanoyl-CoA  (cytoplasm)
   Genes: ERR2221263.contigs.RAST.CDS.2306 or ERR2221263.contigs.RAST.CDS.2304

3. Phosphate acetyltransferase, EC 2.3.1.8
   phosphate + Propanoyl-CoA -> CoA + Propanoyl phosphate  (cytoplasm)
   Genes: ERR2221263.contigs.RAST.CDS.1502

4. Propionate kinase, EC 2.7.2.1
   ADP + Propanoyl phosphate <-> ATP + Propionate  (cytoplasm)
   Genes: ERR2221263.contigs.RAST.CDS.1501

Subsystem: Propanoate metabolism